Selenocysteinyl-tRNA(Sec) biosynthesis in Acinetobacter kyonggiensis

Class: Aminoacyl-tRNA biosynthesis. Proteins placed by automatic annotation (unreviewed entries).

Sub-pathway: L-seryl-tRNA(Sec) from L-serine and tRNA(Sec)
Step 1 of 1: serine--tRNA ligase (EC 6.1.1.11). Genes: serS (SAMN05421643_105190, A0A1H3I2M5)
  tRNA(Ser) + L-serine + ATP = L-seryl-tRNA(Ser) + AMP + diphosphate + H(+) [RHEA:12292]
  tRNA(Sec) + L-serine + ATP = L-seryl-tRNA(Sec) + AMP + diphosphate + H(+) [RHEA:42580]
